Methionine Metabolism in Desulfovibrio alcoholivorans DSM 5433
Subsystem of EMBL GEMs Desulfovibrio alcoholivorans DSM 5433, a genome-scale metabolic model of Desulfovibrio alcoholivorans DSM 5433. It holds 18 reactions and 9 genes.
The model file names no subsystems; reactions are grouped by the subsystem or pathway that their identifiers have in BiGG, VMH, KEGG or MetaCyc, so a group may be only a fragment of its pathway.

reaction | equation | compartment | EC | gene rule | PMID
HSERTA: Homoserine O trans acetylase | Acetyl-CoA + L-Homoserine <-> CoA + O Acetyl L homoserine | cytosol | 2.3.1.31 | WP_029459132.1 or (WP_029459131.1 and WP_029459132.1) | -
AHSERL2: O acetylhomoserine  thiol  lyase | Hydrogen sulfide + O Acetyl L homoserine -> Acetate + H+ + L-Homocysteine | cytosol | 2.5.1.49 | WP_029459526.1 or WP_029460609.1 | -
AHCi: Adenosylhomocysteinase | S-Adenosyl-L-homocysteine + H2O <-> Adenosine + L-Homocysteine | cytosol | 3.3.1.1 | WP_029460063.1 | -
METS: Methionine synthase | 5-Methyltetrahydrofolate + L-Homocysteine -> H+ + L-Methionine + 5,6,7,8-Tetrahydrofolate | cytosol | 2.1.1.13 | WP_029460424.1 or WP_029460850.1 | -
METAT: Methionine adenosyltransferase | ATP + H2O + L-Methionine -> S-Adenosyl-L-methionine + Phosphate + Diphosphate | cytosol | 2.5.1.6 | WP_029457200.1 | -
CYTOM: Cytosine 5 methyltransferase | S-Adenosyl-L-methionine + Cytosine <-> S-Adenosyl-L-homocysteine + H+ + 5-Methylcytosine | cytosol | 2.1.1.37 | - | -
METGL: Methionine g lyase | H2O + L-Methionine -> 2-Oxobutanoate + Ammonium + Methanethiol | cytosol | 4.4.1.11 | WP_029459526.1 | -
METOX1s: Methionine oxidation (spontaneous) | Hydrogen peroxide + L-Methionine -> H2O + L-Methionine Sulfoxide | cytosol | - | none (spontaneous) | -
METSOXR1: L-methionine-S-oxide reductase | L-Methionine Sulfoxide + Reduced thioredoxin -> H2O + L-Methionine + Oxidized thioredoxin | cytosol | 1.8.4.14 | WP_084158693.1 | -
METOX2s: Methionine oxidation 2 (spontaneous) | Hydrogen peroxide + L-Methionine -> H2O + L-methionine-R-sulfoxide | cytosol | - | none (spontaneous) | -
METSOXR2: L-methionine-R-sulfoxide reductase | L-methionine-R-sulfoxide + Reduced thioredoxin -> H2O + L-Methionine + Oxidized thioredoxin | cytosol | 1.8.4.14 | WP_084158693.1 | -
METS_1: METS | 5-Methyltetrahydrofolate + L-Homocysteine -> L-Methionine + 5,6,7,8-Tetrahydrofolate | cytosol | 2.1.1.13 | WP_029460424.1 | -
METB1: Metb1 | L-Cysteine + O Acetyl L homoserine -> Acetate + L-Cystathionine + H+ | cytosol | 2.5.1.48 | WP_029459526.1 | -
CYSTL: Cystathionine b-lyase | L-Cystathionine + H2O -> L-Homocysteine + Ammonium + Pyruvate | cytosol | 4.4.1.8 | WP_029459526.1 | -
HSST: Homoserine O-succinyltransferase | L-Homoserine + Succinyl-CoA -> CoA + O-Succinyl-L-homoserine | cytosol | 2.3.1.46 | - | -
SHSL1: O-succinylhomoserine lyase (L-cysteine) | L-Cysteine + O-Succinyl-L-homoserine -> L-Cystathionine + H+ + Succinate | cytosol | 2.5.1.48 | WP_029459526.1 | -
SHSL2r: O-succinylhomoserine lyase (H2S) | Hydrogen sulfide + O-Succinyl-L-homoserine -> H+ + L-Homocysteine + Succinate | cytosol | 2.5.1.48 | WP_029459526.1 | -
SHSL4r: O succinylhomoserine lyase  elimination   reversible | H2O + O-Succinyl-L-homoserine -> 2-Oxobutanoate + H+ + Ammonium + Succinate | cytosol | 4.2.99.9 | WP_029459526.1 | -

Genes: WP_029460063.1, WP_029459526.1, WP_029460609.1, WP_029459132.1, WP_029459131.1, WP_029457200.1, WP_029460424.1, WP_029460850.1, WP_084158693.1